# Biosynthesis of various plant secondary metabolites - Methylophaga pinxianii
KEGG pathway mpin00999
Organism: Methylophaga pinxianii (Prokaryotes > Bacteria > other Gammaproteobacteria > Methylophaga)
The steps and any description are KEGG's general ones. This genome's genes are matched to them by orthology.
Class: Metabolism > Biosynthesis of other secondary metabolites

Reactions
  L-Methionine => S-Adenosyl-L-methionine. Orthophosphate + Diphosphate + S-Adenosyl-L-methionine <=> ATP + L-Methionine + H2O (R00177, EC 2.5.1.6). Catalysed by S-adenosylmethionine synthetase: metK (LGT42_003230).
  3-Dehydroshikimate => 3,5-Dehydroshikimate. 3-Dehydroshikimate + NADP+ <=> 3,5-Dehydroshikimate + NADPH + H+ (R12885, EC 1.1.1.25). Catalysed by shikimate dehydrogenase: aroE (LGT42_005490).
